L-rhamnose metabolism in Pseudooctadecabacter jejudonensis

Class: Carbohydrate metabolism. Proteins placed by automatic annotation (unreviewed entries).

Member: L-rhamnose mutarotase (EC 5.1.3.32). Genes: rhaM (PSJ8397_02033, A0A1Y5SHA3)
  alpha-L-rhamnose = beta-L-rhamnose [RHEA:25584]
